# Protein modification > hydroxylation > prolyl hydroxylase

Organism: Lonicera japonica
Source: MapMan bin assignment (PLAZA 5.0)

Genes assigned to this bin (10):
Lju124A18T8 Lju41A28T115 Lj5A217G87 Lj3A807G42 Lj6A666T46 Lj7A87T50 Lj2A485G24 Lj4A17T57 Lj2A485G25 Lj4C225T9

Identifier: 18.9.1
Parent bin: Protein modification > hydroxylation
